Organism: Mus musculus
Source: Rat Genome Database disease ontology annotations
Evidence codes: ISO sequence orthology

Genes annotated directly (1):
- Dnajc6 (DnaJ heat shock protein family (Hsp40) member C6): ISO from OMIM; ISO from ClinVar PMID:16199547

Disease: Parkinson's disease 19A
An early-onset Parkinson's diseas that has material basis in homozygous mutation in the DNAJC6 gene on chromosome 1p31.
Identifier: DOID:0060891
Synonyms: juvenile onset Parkinson's disease 19A; juvenile onset Parkinson disease 19A; PARK19A; Parkinson's disease 19, juvenile-onset; Parkinson disease 19, juvenile-onset
Parent terms: is a autosomal recessive disease; is a early-onset Parkinson's disease
